Organism: Daphoenositta chrysoptera. Proteins placed by automatic annotation (unreviewed entries).

Member: tetrahydrofolate synthase (EC 6.3.2.17). Genes: Fpgs (DAPCHR_R14330, A0A7K6FCY3)
  (6S)-5,6,7,8-tetrahydrofolyl-(gamma-L-Glu)(n) + L-glutamate + ATP = (6S)-5,6,7,8-tetrahydrofolyl-(gamma-L-Glu)(n+1) + ADP + phosphate + H(+) [RHEA:10580]

Pathway: tetrahydrofolylpolyglutamate biosynthesis (cofactor biosynthesis) in Daphoenositta chrysoptera.
